One subsystem of Gut microbiome atlas model msp_0363, a genome-scale metabolic model of Bacteroides cutis (metagenomic species pangenome msp_0363): 161 reactions.
The model file names no subsystems; reactions are grouped by the subsystem or pathway that their identifiers have in BiGG, VMH, KEGG or MetaCyc, so a group may be only a fragment of its pathway.

reaction | equation | compartment | EC | gene rule | PMID
cytochrome-c peroxidase | 2 Cytochrome c2+ [cytosol] + 2 H+ [extracellular] + H2O2 [extracellular] => 2 Cytochrome c3+ [cytosol] + 2 H2O [extracellular] | several | 1.11.1.5 | - | -
t_Cl | Cl- [boundary] <=> Cl- [cytosol] | several | - | - | -
t_Sulfate | Sulfate [boundary] <=> Sulfate [cytosol] | several | - | - | -
t_Cu2+ | Cu2+ [boundary] <=> Cu2+ [cytosol] | several | - | - | -
t_Mg | Mg [boundary] <=> Mg [cytosol] | several | - | - | -
t_Ca2+ | Ca2+ [boundary] <=> Ca2+ [cytosol] | several | - | - | -
t_NH3 | NH3 [boundary] <=> NH3 [cytosol] | several | - | - | -
t_H2O | H2O [boundary] <=> H2O [cytosol] | several | - | - | -
t_Biomass | Biomass [boundary] <=> Biomass [cytosol] | several | - | - | -
t_Butyrate | Butyrate [boundary] <=> Butyrate [cytosol] | several | - | - | -
t_D-Lactate | D-Lactate [boundary] <=> D-Lactate [cytosol] | several | - | - | -
t_Ethanol | Ethanol [boundary] <=> Ethanol [cytosol] | several | - | - | -
t_Formate | Formate [boundary] <=> Formate [cytosol] | several | - | - | -
t_H2 | H2 [boundary] <=> H2 [cytosol] | several | - | - | -
t_L-Lactate | L-Lactate [boundary] <=> L-Lactate [cytosol] | several | - | - | -
t_Phosphate | Phosphate [boundary] <=> Phosphate [cytosol] | several | - | - | -
t_Propionate | Propionate [boundary] <=> Propionate [cytosol] | several | - | - | -
t_O2 | O2 [boundary] <=> O2 [cytosol] | several | - | - | -
t_D-Glucose | D-Glucose [boundary] <=> D-Glucose [cytosol] | several | - | - | -
t_CO2 | CO2 [boundary] <=> CO2 [cytosol] | several | - | - | -
t_Acetate | Acetate [boundary] <=> Acetate [cytosol] | several | - | - | -
t_Succinate | Succinate [boundary] <=> Succinate [cytosol] | several | - | - | -
t_H2S | H2S [boundary] <=> H2S [cytosol] | several | - | - | -
t_Fe2 | Fe2+ [boundary] <=> Fe2+ [cytosol] | several | - | - | -
t_fe3 | fe3 [boundary] <=> fe3 [cytosol] | several | - | - | -
t_Acetaldehyde | Acetaldehyde [boundary] <=> Acetaldehyde [cytosol] | several | - | - | -
t_Adenosine | Adenosine [boundary] <=> Adenosine [cytosol] | several | - | - | -
t_AMP | AMP [boundary] <=> AMP [cytosol] | several | - | - | -
t_Amylotriose | Amylotriose [boundary] <=> Amylotriose [cytosol] | several | - | - | -
t_BIOT | BIOT [boundary] <=> BIOT [cytosol] | several | - | - | -
t_Choline | Choline [boundary] <=> Choline [cytosol] | several | - | - | -
t_Cytidine | Cytidine [boundary] <=> Cytidine [cytosol] | several | - | - | -
t_Cytosine | Cytosine [boundary] <=> Cytosine [cytosol] | several | - | - | -
t_DAlanine | D-Alanine [boundary] <=> D-Alanine [cytosol] | several | - | - | -
t_Deoxyadenosine | Deoxyadenosine [boundary] <=> Deoxyadenosine [cytosol] | several | - | - | -
t_Deoxycytidine | Deoxycytidine [boundary] <=> Deoxycytidine [cytosol] | several | - | - | -
t_Deoxyguanosine | Deoxyguanosine [boundary] <=> Deoxyguanosine [cytosol] | several | - | - | -
t_Deoxyinosine | Deoxyinosine [boundary] <=> Deoxyinosine [cytosol] | several | - | - | -
t_Deoxyuridine | Deoxyuridine [boundary] <=> Deoxyuridine [cytosol] | several | - | - | -
t_DRibose | D-Ribose [boundary] <=> D-Ribose [cytosol] | several | - | - | -
t_DSerine | D-Serine [boundary] <=> D-Serine [cytosol] | several | - | - | -
t_GLUM | GLUM [boundary] <=> GLUM [cytosol] | several | - | - | -
t_Glycerol | Glycerol [boundary] <=> Glycerol [cytosol] | several | - | - | -
t_GSH | GSH [boundary] <=> GSH [cytosol] | several | - | - | -
t_Guanine | Guanine [boundary] <=> Guanine [cytosol] | several | - | - | -
t_H2S2O3 | H2S2O3 [boundary] <=> H2S2O3 [cytosol] | several | - | - | -
t_Heme | Heme [boundary] <=> Heme [cytosol] | several | - | - | -
t_Homocysteine | Homocysteine [boundary] <=> Homocysteine [cytosol] | several | - | - | -
t_HYXN | HYXN [boundary] <=> HYXN [cytosol] | several | - | - | -
t_Inosine | Inosine [boundary] <=> Inosine [cytosol] | several | - | - | -
t_LACT | LACT [boundary] <=> LACT [cytosol] | several | - | - | -
t_LAlanine | L-Alanine [boundary] <=> L-Alanine [cytosol] | several | - | - | -
t_LArabinose | L-Arabinose [boundary] <=> L-Arabinose [cytosol] | several | - | - | -
t_LArginine | L-Arginine [boundary] <=> L-Arginine [cytosol] | several | - | - | -
t_LAsparagine | L-Asparagine [boundary] <=> L-Asparagine [cytosol] | several | - | - | -
t_LAspartate | L-Aspartate [boundary] <=> L-Aspartate [cytosol] | several | - | - | -
t_LCysteine | L-Cysteine [boundary] <=> L-Cysteine [cytosol] | several | - | - | -
t_LGlutamate | L-Glutamate [boundary] <=> L-Glutamate [cytosol] | several | - | - | -
t_LGlutamine | L-Glutamine [boundary] <=> L-Glutamine [cytosol] | several | - | - | -
t_LHistidine | L-Histidine [boundary] <=> L-Histidine [cytosol] | several | - | - | -
t_LInositol | L-Inositol [boundary] <=> L-Inositol [cytosol] | several | - | - | -
t_LIsoleucine | L-Isoleucine [boundary] <=> L-Isoleucine [cytosol] | several | - | - | -
t_LLeucine | L-Leucine [boundary] <=> L-Leucine [cytosol] | several | - | - | -
t_LLysine | L-Lysine [boundary] <=> L-Lysine [cytosol] | several | - | - | -
t_LMethionine | L-Methionine [boundary] <=> L-Methionine [cytosol] | several | - | - | -
t_LPhenylalanine | L-Phenylalanine [boundary] <=> L-Phenylalanine [cytosol] | several | - | - | -
t_LThreonine | L-Threonine [boundary] <=> L-Threonine [cytosol] | several | - | - | -
t_LTryptophan | L-Tryptophan [boundary] <=> L-Tryptophan [cytosol] | several | - | - | -
t_LTyrosine | L-Tyrosine [boundary] <=> L-Tyrosine [cytosol] | several | - | - | -
t_LValine | L-Valine [boundary] <=> L-Valine [cytosol] | several | - | - | -
t_Maltose | Maltose [boundary] <=> Maltose [cytosol] | several | - | - | -
t_Niacin | Niacin [boundary] <=> Niacin [cytosol] | several | - | - | -
t_Ornithine | Ornithine [boundary] <=> Ornithine [cytosol] | several | - | - | -
t_PPi | PPi [boundary] <=> PPi [cytosol] | several | - | - | -
t_Pyridoxol | Pyridoxol [boundary] <=> Pyridoxol [cytosol] | several | - | - | -
t_XAN | XAN [boundary] <=> XAN [cytosol] | several | - | - | -
t_1,3Propanediol | 1,3-Propanediol [boundary] <=> 1,3-Propanediol [cytosol] | several | - | - | -
t_5Deoxyadenosine | 5'-Deoxyadenosine [boundary] <=> 5'-Deoxyadenosine [cytosol] | several | - | - | -
t_Acetoacetate | Acetoacetate [boundary] <=> Acetoacetate [cytosol] | several | - | - | -
t_BET | BET [boundary] <=> BET [cytosol] | several | - | - | -
t_Calomide | Calomide [boundary] <=> Calomide [cytosol] | several | - | - | -
t_Carnosine | Carnosine [boundary] <=> Carnosine [cytosol] | several | - | - | -
t_Cbl | Cbl [boundary] <=> Cbl [cytosol] | several | - | - | -
t_Citrate | Citrate [boundary] <=> Citrate [cytosol] | several | - | - | -
t_CysGly | Cys-Gly [boundary] <=> Cys-Gly [cytosol] | several | - | - | -
t_Dulcose | Dulcose [boundary] <=> Dulcose [cytosol] | several | - | - | -
t_Glycine | Glycine [boundary] <=> Glycine [cytosol] | several | - | - | -
t_Glycolaldehyde | Glycolaldehyde [boundary] <=> Glycolaldehyde [cytosol] | several | - | - | -
t_LProline | L-Proline [boundary] <=> L-Proline [cytosol] | several | - | - | -
t_Maltohexaose | Maltohexaose [boundary] <=> Maltohexaose [cytosol] | several | - | - | -
t_Methanol | Methanol [boundary] <=> Methanol [cytosol] | several | - | - | -
t_NAcetylDglucosamine | N-Acetyl-D-glucosamine [boundary] <=> N-Acetyl-D-glucosamine [cytosol] | several | - | - | -
t_PM | PM [boundary] <=> PM [cytosol] | several | - | - | -
t_Putrescine | Putrescine [boundary] <=> Putrescine [cytosol] | several | - | - | -
t_Pyridoxal | Pyridoxal [boundary] <=> Pyridoxal [cytosol] | several | - | - | -
t_Riboflavin | Riboflavin [boundary] <=> Riboflavin [cytosol] | several | - | - | -
t_Sorbitol | Sorbitol [boundary] <=> Sorbitol [cytosol] | several | - | - | -
t_Spermidine | Spermidine [boundary] <=> Spermidine [cytosol] | several | - | - | -
t_Sucrose | Sucrose [boundary] <=> Sucrose [cytosol] | several | - | - | -
t_Taurine | Taurine [boundary] <=> Taurine [cytosol] | several | - | - | -
t_Thiamin | Thiamin [boundary] <=> Thiamin [cytosol] | several | - | - | -
t_Thyminose | Thyminose [boundary] <=> Thyminose [cytosol] | several | - | - | -
t_Uracil | Uracil [boundary] <=> Uracil [cytosol] | several | - | - | -
t_Uridine | Uridine [boundary] <=> Uridine [cytosol] | several | - | - | -
t_Mn2+ | Mn2+ [boundary] <=> Mn2+ [cytosol] | several | - | - | -
t_Fumarate | Fumarate [boundary] <=> Fumarate [cytosol] | several | - | - | -
t_Oxidized glutathione | Oxidized glutathione [boundary] <=> Oxidized glutathione [cytosol] | several | - | - | -
t_Adenine | Adenine [boundary] <=> Adenine [cytosol] | several | - | - | -
t_Nicotinamide | Nicotinamide [boundary] <=> Nicotinamide [cytosol] | several | - | - | -
t_4-Hydroxybenzoate | 4-Hydroxybenzoate [boundary] <=> 4-Hydroxybenzoate [cytosol] | several | - | - | -
t_Co2+ | Co2+ [boundary] <=> Co2+ [cytosol] | several | - | - | -
t_D-Glutamate | D-Glutamate [boundary] <=> D-Glutamate [cytosol] | several | - | - | -
t_Chorismate | Chorismate [boundary] <=> Chorismate [cytosol] | several | - | - | -
t_Folate | Folate [boundary] <=> Folate [cytosol] | several | - | - | -
t_N-Acetyl-D-mannosamine | N-Acetyl-D-mannosamine [boundary] <=> N-Acetyl-D-mannosamine [cytosol] | several | - | - | -
t_Siroheme | Siroheme [boundary] <=> Siroheme [cytosol] | several | - | - | -
t_Selenate | Selenate [boundary] <=> Selenate [cytosol] | several | - | - | -
t_Menaquinone 7 | Menaquinone 7 [boundary] <=> Menaquinone 7 [cytosol] | several | - | - | -
NADH dehydrogenase (menaquinone-7 & 4 protons) | NADH [cytosol] + 5 H+ [cytosol] + Menaquinone 7 [cytosol] => NAD [cytosol] + mql7 [cytosol] + 4 H+ [extracellularC] | several | 1.6.5.3 | - | -
NADH dehydrogenase (Menaquinone 7 & 2 protons) | NADH [cytosol] + 3 H+ [cytosol] + Menaquinone 7 [cytosol] => NAD [cytosol] + mql7 [cytosol] + 2 H+ [extracellularC] | several | - | - | -
t_2-Demethylmenaquinone 8 | 2-Demethylmenaquinone 8 [boundary] <=> 2-Demethylmenaquinone 8 [cytosol] | several | - | - | -
NADH dehydrogenase (demethylmenaquinone-8 & 3 protons) (periplasm) | NADH [cytosol] + 2-Demethylmenaquinone 8 [cytosol] + H+ [extracellularC] => NAD [cytosol] + 2-Demethylmenaquinol 8 [cytosol] | several | 1.6.5.3 | - | -
NADH dehydrogenase (demethylmenaquinone-8 & 2.8 protons) | NADH [cytosol] + 3.8 H+ [cytosol] + 2-Demethylmenaquinone 8 [cytosol] => NAD [cytosol] + 2-Demethylmenaquinol 8 [cytosol] + 2.8 H+ [extracellularC] | several | 1.6.5.3 | - | -
t_Menaquinone 8 | Menaquinone 8 [boundary] <=> Menaquinone 8 [cytosol] | several | - | - | -
NADH dehydrogenase (menaquinone-8 & 3 protons) (periplasm) | NADH [cytosol] + 4 H+ [cytosol] + Menaquinone 8 [cytosol] => NAD [cytosol] + Menaquinol 8 [cytosol] + 3 H+ [extracellularC] | several | 1.6.5.3 | - | -
NADH dehydrogenase (menaquinone-8 & 2 protons) | NADH [cytosol] + 3 H+ [cytosol] + Menaquinone 8 [cytosol] => NAD [cytosol] + Menaquinol 8 [cytosol] + 2 H+ [extracellularC] | several | 1.6.5.3 | - | -
t_Ubiquinone-8 | Ubiquinone-8 [boundary] <=> Ubiquinone-8 [cytosol] | several | - | - | -
t_2-Oxobutyrate | 2-Oxobutyrate [boundary] <=> 2-Oxobutyrate [cytosol] | several | - | - | -
t_3MOP | 3MOP [boundary] <=> 3MOP [cytosol] | several | - | - | -
t_ABEE | ABEE [boundary] <=> ABEE [cytosol] | several | - | - | -
t_Neu5Ac | Neu5Ac [boundary] <=> Neu5Ac [cytosol] | several | - | - | -
t_Glycerol-3-phosphate | Glycerol-3-phosphate [boundary] <=> Glycerol-3-phosphate [cytosol] | several | - | - | -
t_H+ | H+ [boundary] <=> H+ [cytosol] | several | - | - | -
t_indol | indol [boundary] <=> indol [cytosol] | several | - | - | -
t_Nicotinamide ribonucleotide | Nicotinamide ribonucleotide [boundary] <=> Nicotinamide ribonucleotide [cytosol] | several | - | - | -
t_PAN | PAN [boundary] <=> PAN [cytosol] | several | - | - | -
t_Pyridoxal phosphate | Pyridoxal phosphate [boundary] <=> Pyridoxal phosphate [cytosol] | several | - | - | -
t_Zn2+ | Zn2+ [boundary] <=> Zn2+ [cytosol] | several | - | - | -
t_1,2-Diacyl-sn-glycerol dioctadecanoyl | 1,2-Diacyl-sn-glycerol dioctadecanoyl [boundary] <=> 1,2-Diacyl-sn-glycerol dioctadecanoyl [cytosol] | several | - | - | -
t_meso-2,6-Diaminopimelate | meso-2,6-Diaminopimelate [boundary] <=> meso-2,6-Diaminopimelate [cytosol] | several | - | - | -
t_L-Serine | L-Serine [boundary] <=> L-Serine [cytosol] | several | - | - | -
t_D-Fructose | D-Fructose [boundary] <=> D-Fructose [cytosol] | several | - | - | -
t_D-Mannose | D-Mannose [boundary] <=> D-Mannose [cytosol] | several | - | - | -
t_Cholesterol | Cholesterol [boundary] <=> Cholesterol [cytosol] | several | - | - | -
t_Oxalate | Oxalate [boundary] <=> Oxalate [cytosol] | several | - | - | -
t_beta D-Galactose | beta D-Galactose [boundary] <=> beta D-Galactose [cytosol] | several | - | - | -
t_L-Fucose | L-Fucose [boundary] <=> L-Fucose [cytosol] | several | - | - | -
t_Arabinan | Arabinan [boundary] <=> Arabinan [cytosol] | several | - | - | -
t_Starch | Starch [boundary] <=> Starch [cytosol] | several | - | - | -
t_octanoate | octanoate [boundary] <=> octanoate [cytosol] | several | - | - | -
t_Melibiose | Melibiose [boundary] <=> Melibiose [cytosol] | several | - | - | -
t_Amylose | Amylose [boundary] <=> Amylose [cytosol] | several | - | - | -
t_Raffinose_Melitose | Melitose [boundary] <=> Melitose [cytosol] | several | - | - | -
t_Isovaleric_acid | Isovaleric acid [boundary] <=> Isovaleric acid [cytosol] | several | - | - | -
t_H2O2 | H2O2 [boundary] <=> H2O2 [cytosol] | several | - | - | -
NADH dehydrogenase (ubiquinone-8 & 3 protons) (periplasm) | NADH [cytosol] + 4 H+ [cytosol] + Ubiquinone-8 [cytosol] => NAD [cytosol] + Ubiquinol-8 [cytosol] + 3 H+ [extracellularC] | several | 1.6.5.3 | - | -
NADH:ubiquinone oxidoreductase | QH2 [cytosol] => Q [cytosol] + 2 H+ [extracellularC] | several | 1.6.5.3, 1.6.99.3 | - | -
NADH dehydrogenase (ubiquinone-8 & 4 protons) | NADH [cytosol] + 5 H+ [cytosol] + Ubiquinone-8 [cytosol] => NAD [cytosol] + Ubiquinol-8 [cytosol] + 4 H+ [extracellularC] | several | 1.6.5.3 | - | -
NADH dehydrogenase (methylmenaquinone-7 & 4 protons) | NADH [cytosol] + 5 H+ [cytosol] + methylmenaquinone 7 [cytosol] => NAD [cytosol] + methymenaquinol 7 [cytosol] + 4 H+ [extracellularC] | several | 1.6.5.3 | - | -
NADH dehydrogenase (ubiquinone-8 & 3.5 protons) | NADH [cytosol] + 4.5 H+ [cytosol] + Ubiquinone-8 [cytosol] => NAD [cytosol] + Ubiquinol-8 [cytosol] + 3.5 H+ [extracellularC] | several | 1.6.5.3 | - | -
t_Sulfite | Sulfite [boundary] <=> Sulfite [cytosol] | several | - | - | -

Subsystem: Transport